Polypeptide chain elongation in Achromobacter animicus

Class: Protein biosynthesis. Proteins placed by automatic annotation (unreviewed entries).

Other members. Genes: efp (LMG26690_02828, A0A6S7A0J0)
